Lysine biosynthesis - Kangiella profundi
KEGG pathway kpd00300
Organism: Kangiella profundi (Prokaryotes > Bacteria > other Gammaproteobacteria > Kangiella)
Genes are placed on KEGG's reference pathway by orthology. The organism may not use every step.
Class: Metabolism > Amino acid metabolism

[Lysine biosynthesis, succinyl-DAP pathway, aspartate => lysine (module M00016, complete in this genome)]
Step 1: L-Aspartate => 4-Phospho-L-aspartate. ATP + L-Aspartate <=> ADP + 4-Phospho-L-aspartate (R00480, EC 2.7.2.4). Catalysed by bifunctional aspartokinase / homoserine dehydrogenase 2: CW740_04800; bifunctional diaminopimelate decarboxylase / aspartate kinase: CW740_08520, CW740_10045.
Step 2: 4-Phospho-L-aspartate => L-Aspartate 4-semialdehyde. L-Aspartate 4-semialdehyde + Orthophosphate + NADP+ <=> 4-Phospho-L-aspartate + NADPH + H+ (R02291, EC 1.2.1.11). Catalysed by aspartate-semialdehyde dehydrogenase: CW740_06975.
Step 3: L-Aspartate 4-semialdehyde => (2S,4S)-4-Hydroxy-2,3,4,5-tetrahydrodipicolinate. L-Aspartate 4-semialdehyde + Pyruvate <=> (2S,4S)-4-Hydroxy-2,3,4,5-tetrahydrodipicolinate + H2O (R10147, EC 4.3.3.7). Catalysed by 4-hydroxy-tetrahydrodipicolinate synthase: CW740_04720.
Step 4: (2S,4S)-4-Hydroxy-2,3,4,5-tetrahydrodipicolinate => 2,3,4,5-Tetrahydrodipicolinate. 2,3,4,5-Tetrahydrodipicolinate + NAD+ + H2O <=> (2S,4S)-4-Hydroxy-2,3,4,5-tetrahydrodipicolinate + NADH + H+ (R04198, EC 1.17.1.8). Catalysed by 4-hydroxy-tetrahydrodipicolinate reductase: CW740_11175. Alternatively: 2,3,4,5-Tetrahydrodipicolinate + NADP+ + H2O <=> (2S,4S)-4-Hydroxy-2,3,4,5-tetrahydrodipicolinate + NADPH + H+ (R04199, EC 1.17.1.8). Catalysed by 4-hydroxy-tetrahydrodipicolinate reductase: CW740_11175.
Step 5: 2,3,4,5-Tetrahydrodipicolinate => N-Succinyl-2-L-amino-6-oxoheptanedioate. Succinyl-CoA + 2,3,4,5-Tetrahydrodipicolinate + H2O <=> CoA + N-Succinyl-2-L-amino-6-oxoheptanedioate (R04365, EC 2.3.1.117). Catalysed by 2,3,4,5-tetrahydropyridine-2,6-dicarboxylate N-succinyltransferase: dapD (CW740_08965).
Step 6: N-Succinyl-2-L-amino-6-oxoheptanedioate <=> N-Succinyl-LL-2,6-diaminoheptanedioate. N-Succinyl-LL-2,6-diaminoheptanedioate + 2-Oxoglutarate <=> N-Succinyl-2-L-amino-6-oxoheptanedioate + L-Glutamate (R04475, EC 2.6.1.17). Catalysed by acetylornithine/N-succinyldiaminopimelate aminotransferase: CW740_03595.
Step 7: N-Succinyl-LL-2,6-diaminoheptanedioate => LL-2,6-Diaminoheptanedioate. N-Succinyl-LL-2,6-diaminoheptanedioate + H2O <=> Succinate + LL-2,6-Diaminoheptanedioate (R02734, EC 3.5.1.18). Catalysed by succinyl-diaminopimelate desuccinylase: CW740_08720, CW740_08975.
Step 8: LL-2,6-Diaminoheptanedioate <=> meso-2,6-Diaminoheptanedioate (R02735, EC 5.1.1.7). Catalysed by diaminopimelate epimerase: CW740_00595.
Step 9: meso-2,6-Diaminoheptanedioate => L-Lysine. meso-2,6-Diaminoheptanedioate <=> L-Lysine + CO2 (R00451, EC 4.1.1.20). Catalysed by diaminopimelate decarboxylase: CW740_00475; bifunctional diaminopimelate decarboxylase / aspartate kinase: CW740_08520, CW740_10045.

[Further reactions]
L-2-Aminoadipate 6-semialdehyde <=> N6-(L-1,3-Dicarboxypropyl)-L-lysine. N6-(L-1,3-Dicarboxypropyl)-L-lysine + NADP+ + H2O <=> L-Glutamate + L-2-Aminoadipate 6-semialdehyde + NADPH + H+ (R02315, EC 1.5.1.10). Catalysed by saccharopine dehydrogenase (NADP+, L-glutamate forming): CW740_04755.
meso-2,6-Diaminoheptanedioate => UDP-N-acetylmuramoyl-L-alanyl-gamma-D-glutamyl-meso-2,6-diaminopimelate. ATP + UDP-N-acetylmuramoyl-L-alanyl-D-glutamate + meso-2,6-Diaminoheptanedioate <=> ADP + Orthophosphate + UDP-N-acetylmuramoyl-L-alanyl-gamma-D-glutamyl-meso-2,6-diaminopimelate (R02788, EC 6.3.2.13). Catalysed by UDP-N-acetylmuramoyl-L-alanyl-D-glutamate--2,6-diaminopimelate ligase: CW740_03115.
UDP-N-acetylmuramoyl-L-alanyl-gamma-D-glutamyl-meso-2,6-diaminopimelate => UDP-N-acetylmuramoyl-L-alanyl-D-glutamyl-6-carboxy-L-lysyl-D-alanyl-D-alanine. ATP + UDP-N-acetylmuramoyl-L-alanyl-gamma-D-glutamyl-meso-2,6-diaminopimelate + D-Alanyl-D-alanine <=> ADP + Orthophosphate + UDP-N-acetylmuramoyl-L-alanyl-D-glutamyl-6-carboxy-L-lysyl-D-alanyl-D-alanine (R04617, EC 6.3.2.10). Catalysed by UDP-N-acetylmuramoyl-tripeptide--D-alanyl-D-alanine ligase: CW740_03120.
L-Homoserine <=> L-Aspartate 4-semialdehyde. L-Homoserine + NAD+ <=> L-Aspartate 4-semialdehyde + NADH + H+ (R01773, EC 1.1.1.3). Catalysed by bifunctional aspartokinase / homoserine dehydrogenase 2: CW740_04800.
L-Homoserine <=> L-Aspartate 4-semialdehyde. L-Homoserine + NADP+ <=> L-Aspartate 4-semialdehyde + NADPH + H+ (R01775, EC 1.1.1.3). Catalysed by bifunctional aspartokinase / homoserine dehydrogenase 2: CW740_04800.

[Modules complete in this genome]
Lysine biosynthesis, succinyl-DAP pathway, aspartate => lysine (M00016)
